Organism: Eragrostis curvula
Source: MapMan bin assignment (PLAZA 5.0)

Genes assigned to this bin (4):
EJB05_08854, EJB05_43938, EJB05_44394, EJB05_44397

MapMan bin: Cytoskeleton organisation > microfilament network > myosin microfilament-based motor protein activities > myosin adaptor protein (MadB)
Identifier: 20.2.4.5
Parent bin: Cytoskeleton organisation > microfilament network > myosin microfilament-based motor protein activities
